Glycogen biosynthesis in Sandarakinorhabdus cyanobacteriorum

Class: Glycan biosynthesis. Proteins placed by automatic annotation (unreviewed entries).

Member: glucose-1-phosphate adenylyltransferase (EC 2.7.7.27). Genes: glgC (CHU93_06890, A0A255YLY0)
  alpha-D-glucose 1-phosphate + ATP + H(+) = ADP-alpha-D-glucose + diphosphate [RHEA:12120]
Member: starch synthase (EC 2.4.1.21). Genes: glgA (CHU93_06885, A0A255YLK7)
  [(1->4)-alpha-D-glucosyl](n) + ADP-alpha-D-glucose = [(1->4)-alpha-D-glucosyl](n+1) + ADP + H(+) [RHEA:18189]
Other members. Genes: glgB (CHU93_06895, A0A255YLV3)
